Selenoamino acid metabolism in Staphylococcus hominis VCU122
Subsystem of AGORA2 Staphylococcus hominis VCU122, a genome-scale metabolic model of Staphylococcus hominis VCU122, version 2.01. It holds 4 reactions and 7 genes.

1. Cystathionine Gamma-Lyase, EC 4.4.1.1
   Water + selenomethionine ⇌ 2-Oxobutanoate + Methaneselenol + Ammonium  (cytosol)
   Genes: 904339.3.333.peg

2. Se-Adenosylselenohomocysteine Hydrolase, EC 3.3.1.1
   Water + Se-Adenosylselenohomocysteine → Adenosine + Selenohomocysteine  (cytosol)
   Genes: WP_002488077.1

3. Selanocystathionine Beta-Synthase, EC 4.2.1.22
   Selenohomocysteine + L-serine → Water + Selenocystathionine  (cytosol)
   Genes: SEVCU122_RS01615

4. selenocysteine synthase, EC 2.9.1.1
   Selenophosphate + L-Seryl-tRNA(Sec) → proton + hydrogenphosphate + L-Selenocysteinyl-tRNA(Sec)  (cytosol)
   Genes: EGX58_RS02375 [WP_002448246.1] or WP_002454520.1 or SEVCU122_RS05040 or WP_002454883.1

Genes: 904339.3.333.peg, WP_002488077.1, EGX58_RS02375, WP_002454520.1, SEVCU122_RS05040, WP_002454883.1, SEVCU122_RS01615